L-asparagine biosynthesis in Clostridium frigidicarnis

Class: Amino-acid biosynthesis. Proteins placed by automatic annotation (unreviewed entries).

Sub-pathway: L-asparagine from L-aspartate (ammonia route)
Step 1 of 1: aspartate--ammonia ligase (EC 6.3.1.1). Genes: asnA (SAMN04488528_100545, A0A1I0WGB2)
  L-aspartate + NH4(+) + ATP = L-asparagine + AMP + diphosphate + H(+) [RHEA:11372]
